Polypeptide chain elongation in Methylocystis parvus

Class: Protein biosynthesis. Proteins placed by automatic annotation (unreviewed entries).

Other members. Genes: efp (F7D14_19265, A0A6B8MCA2)
